A KEGG organism pathway
Organism: Betta splendens (Siamese fighting fish) (Eukaryotes > Animals > Fishes > other Teleostei)
Genes are placed on KEGG's reference pathway by orthology. The organism may not use every step.

Interactions and regulation (reference wiring, genes placed by orthology):
  Key: -> activation, -| inhibition, => induced expression, =| repressed expression, --- binding, -+- dissociation, ..> indirect effect, -/- lost interaction, ... state change.
  ptch1 -| smo
  smurf2/smurf1/114861380 [SMURF] -> ptch1
  stk36 -| sufu
  grk4 group (grk4, grk5l, grk5, grk6) -> smo (phosphorylation)
  prkacbb group (prkacbb, prkacab, prkacba, prkacaa) -> smo (phosphorylation)
  csnk1a1 group (csnk1a1, csnk1g1, csnk1g2b, csnk1e, 114844366 [CSNK1G], 114860246 [CSNK1E]) -> smo (phosphorylation)

Genes:
  gsk3ba (114846883): glycogen synthase kinase-3 beta isoform X1 [K03083; EC 2.7.11.26]
  skp1 (114869350): S-phase kinase-associated protein 1 [K03094]
  114852913: cullin 1 [K03347]
  fbxw11a (114865037): F-box and WD repeat domain-containing 11-A isoform X1 [K03362]
  rbx1 (114860326): E3 ubiquitin-protein ligase RBX1 [K03868; EC 2.3.2.32]
  114844374: cullin 3 [K03869]
  cul3b (114868724): cullin 3 [K03869]
  prkacbb (114845099): protein kinase, cAMP-dependent, catalytic, beta b [K04345; EC 2.7.11.11]
  prkacab (114851831): cAMP-dependent protein kinase catalytic subunit alpha [K04345; EC 2.7.11.11]
  prkacba (114854454): protein kinase, cAMP-dependent, catalytic, beta a isoform X2 [K04345; EC 2.7.11.11]
  prkacaa (114861092): protein kinase, cAMP-dependent, catalytic, alpha, genome duplicate a isoform X1 [K04345; EC 2.7.11.11]
  bmp4 (114849003): bone morphogenetic protein 4 [K04662]
  smurf2 (114860165): E3 ubiquitin-protein ligase SMURF2 [K04678; EC 2.3.2.26]
  smurf1 (114860169): E3 ubiquitin-protein ligase SMURF1 isoform X1 [K04678; EC 2.3.2.26]
  114861380: E3 ubiquitin-protein ligase SMURF2-like isoform X1 [K04678; EC 2.3.2.26]
  ptch1 (114862104): patched 1 [K06225]
  smo (114863303): smoothened [K06226]
  stk36 (114869962): serine/threonine-protein kinase 36 [K06228; EC 2.7.11.1]
  sufu (114870688): suppressor of fused homolog isoform X1 [K06229]
  grk4 (114852428): G protein-coupled receptor kinase 4 isoform X1 [K08291; EC 2.7.11.16]
  grk5l (114862356): G protein-coupled receptor kinase 5 [K08291; EC 2.7.11.16]
  grk5 (114866930): G protein-coupled receptor kinase 5 isoform X2 [K08291; EC 2.7.11.16]
  grk6 (114869448): G protein-coupled receptor kinase 6 isoform X1 [K08291; EC 2.7.11.16]
  csnk1a1 (114864592): casein kinase I isoform X1 [K08957; EC 2.7.11.1]
  114844366: casein kinase I-like isoform X1 [K08958; EC 2.7.11.1]
  csnk1g1 (114852504): casein kinase I isoform X1 [K08958; EC 2.7.11.1]
  csnk1g2b (114853629): casein kinase I isoform X1 [K08958; EC 2.7.11.1]
  csnk1e (114846190): casein kinase I [K08960; EC 2.7.11.1]
  114860246: casein kinase I isoform X1 [K08960; EC 2.7.11.1]
  114845167: homeobox protein engrailed-2b-like [K09319]
  114847319: homeobox protein engrailed-1-B-like [K09319]
  en2a (114853421): homeobox protein engrailed-2a [K09319]
  114867358: homeobox protein engrailed-1-B-like [K09319]
  spop (114846081): speckle-type POZ protein [K10523]
  spopla (114847077): speckle-type POZ protein [K10523]
  hhat (114842239): protein-cysteine N-palmitoyltransferase HHAT [K24678; EC 2.3.1.-]
  disp1 (114849585): protein dispatched 1 [K24680]

Name of this pathway: Hedgehog signaling pathway - fly - Betta splendens (Siamese fighting fish)
KEGG pathway bspl04341
Class: Environmental Information Processing > Signal transduction
